Biosynthesis of unsaturated fatty acids - Deinococcus actinosclerus
KEGG pathway dab01040
Organism: Deinococcus actinosclerus (Prokaryotes > Bacteria > Deinococcota > Deinococcus)
Derived from the reference map by orthology, which does not show that the pathway is active here.
Class: Metabolism > Lipid metabolism

## Reactions
Octadecanoyl-[acyl-carrier protein] => Oleoyl-[acyl-carrier protein]. Octadecanoyl-[acyl-carrier protein] + 2 Reduced ferredoxin + Oxygen + 2 H+ <=> Oleoyl-[acyl-carrier protein] + 2 Oxidized ferredoxin + 2 H2O (R03370, EC 1.14.19.2). Catalysed by acyl-[acyl-carrier protein] desaturase: AUC44_13950.
